4-aminobutanoate degradation in Aspergillus sclerotioniger CBS 115572

Class: Amino-acid degradation. Proteins placed by automatic annotation (unreviewed entries).

Member: succinate-semialdehyde dehydrogenase (NAD(+)) (EC 1.2.1.24); succinate-semialdehyde dehydrogenase [NAD(P)(+)] (EC 1.2.1.16); succinate-semialdehyde dehydrogenase (NADP(+)) (EC 1.2.1.79). Genes: BO94DRAFT_602280 (A0A317W6I5), BO94DRAFT_532516 (A0A317X5X0)
  succinate semialdehyde + NAD(+) + H2O = succinate + NADH + 2 H(+) [RHEA:13217]
  succinate semialdehyde + NADP(+) + H2O = succinate + NADPH + 2 H(+) [RHEA:13213]
